Chromatin organisation > histone chaperone activities > FACT histone chaperone complex > component SSRP
Vaccinium macrocarpon, MapMan bin assignment (PLAZA 5.0)

Identifier: 12.2.2.2
Parent bin: Chromatin organisation > histone chaperone activities > FACT histone chaperone complex

Genes assigned to this bin (1):
- vmacro05729
